MapMan bin: Photosynthesis > calvin cycle > phosphopentose epimerase
Species: Setaria viridis
Database: MapMan bin assignment (PLAZA 5.0)
Identifier: 1.2.10
Parent bin: Photosynthesis > calvin cycle

Genes assigned to this bin (1):
- LOC117837357 (ribulose-phosphate 3-epimerase, chloroplastic)
